Adenosylcobalamin biosynthesis in Indolivaga alginatilytica

Class: Cofactor biosynthesis. Proteins placed by automatic annotation (unreviewed entries).

Sub-pathway: cob(II)yrinate a,c-diamide from sirohydrochlorin (anaerobic route)
Step 6 of 10: cobalt-precorrin-5B (C(1))-methyltransferase (EC 2.1.1.195). Genes: cbiD (CLV62_1412, A0A2V3PHZ0)
  Co-precorrin-5B + S-adenosyl-L-methionine = Co-precorrin-6A + S-adenosyl-L-homocysteine [RHEA:26285]
Step 10 of 10: cobyrinate a,c-diamide synthase (glutamine-hydrolyzing) (EC 6.3.5.11). Genes: cbiA (CLV62_106115, A0A2V3PR21)
  cob(II)yrinate + 2 L-glutamine + 2 ATP + 2 H2O = cob(II)yrinate a,c diamide + 2 L-glutamate + 2 ADP + 2 phosphate + 2 H(+) [RHEA:26289]

Sub-pathway: adenosylcobalamin from cob(II)yrinate a,c-diamide
Step 2 of 7: corrinoid adenosyltransferase (EC 2.5.1.17). Genes: CLV62_11639 (A0A2V3PMX5)
  2 cob(II)yrinate a,c diamide + reduced [electron-transfer flavoprotein] + 2 ATP = 2 adenosylcob(III)yrinate a,c-diamide + 2 triphosphate + oxidized [electron-transfer flavoprotein] + 3 H(+) [RHEA:11528]
  2 cob(II)alamin + reduced [electron-transfer flavoprotein] + 2 ATP = 2 adenosylcob(III)alamin + 2 triphosphate + oxidized [electron-transfer flavoprotein] + 3 H(+) [RHEA:28671]
Step 2 of 7: corrinoid adenosyltransferase (EC 2.5.1.17). Genes: CLV62_1236 (A0A2V3PKI1)
  2 cob(II)alamin + reduced [electron-transfer flavoprotein] + 2 ATP = 2 adenosylcob(III)alamin + 2 triphosphate + oxidized [electron-transfer flavoprotein] + 3 H(+) [RHEA:28671]
  2 cob(II)yrinate a,c diamide + reduced [electron-transfer flavoprotein] + 2 ATP = 2 adenosylcob(III)yrinate a,c-diamide + 2 triphosphate + oxidized [electron-transfer flavoprotein] + 3 H(+) [RHEA:11528]
Step 5 of 7: adenosylcobinamide-phosphate guanylyltransferase (EC 2.7.7.62); adenosylcobinamide kinase (EC 2.7.1.156). Genes: CLV62_1237 (A0A2V3PM97)
  adenosylcob(III)inamide phosphate + GTP + H(+) = adenosylcob(III)inamide-GDP + diphosphate [RHEA:22712]
  adenosylcob(III)inamide + ATP = adenosylcob(III)inamide phosphate + ADP + H(+) [RHEA:15769]
  adenosylcob(III)inamide + GTP = adenosylcob(III)inamide phosphate + GDP + H(+) [RHEA:15765]
Step 7 of 7: adenosylcobinamide-GDP ribazoletransferase (EC 2.7.8.26). Genes: cobS (CLV62_101555, A0A2V3PWK0)
  alpha-ribazole + adenosylcob(III)inamide-GDP = adenosylcob(III)alamin + GMP + H(+) [RHEA:16049]
  alpha-ribazole 5'-phosphate + adenosylcob(III)inamide-GDP = adenosylcob(III)alamin 5'-phosphate + GMP + H(+) [RHEA:23560]

Not placed at a step:
Other members. Genes: cobQ (CLV62_1233, A0A2V3PKC6), cobD (CLV62_1235, A0A2V3PMA4), CLV62_106124 (A0A2V3PQD3), CLV62_106123 (A0A2V3PSP1), CLV62_106122 (A0A2V3PXW0)
